Organism: Olea europaea var. sylvestris
Source: Oeuropaea_sylvestrisCyc enzyme list, placed on PMN pathways by enzyme name (computationally predicted pathway/genome database)

Reactions in order:
1. L-homoserine + ATP => H+ + O-phospho-L-homoserine + ADP (EC 2.7.1.39)
   enzyme: homoserine kinase, encoded by Oeu005953.1
2. L-cysteine + O-phospho-L-homoserine => L-cystathionine + phosphate (EC 2.5.1.48)
   no enzyme is linked to this step in the database
3. L-cystathionine => 2-aminoprop-2-enoate + L-homocysteine (EC 4.4.1.8)
   no enzyme is linked to this step in the database
4. 2-aminoprop-2-enoate => 2-iminopropanoate (spontaneous)
5. 2-iminopropanoate + H2O => pyruvate + ammonium (EC 3.5.99.10; spontaneous)
   enzyme: 2-iminopropanoate deaminase, encoded by Oeu042771.1, Oeu007580.1, Oeu021198.1, Oeu005531.1
6. 5-methyltetrahydropteroyl tri-L-glutamate + L-homocysteine => tetrahydropteroyl tri-L-glutamate + L-methionine (EC 2.1.1.14)
   enzyme: cobalamin-independent homocysteine transmethylase, encoded by Oeu035458.1, Oeu049904.1, Oeu048809.1, Oeu029559.1, Oeu003854.1, Oeu003859.1, Oeu044652.1, Oeu060423.1, Oeu055715.1, Oeu020212.1, Oeu033479.1, Oeu046401.1, Oeu045219.1
   follows step 3

Genes (18): Oeu005953.1, Oeu042771.1, Oeu007580.1, Oeu021198.1, Oeu005531.1, Oeu035458.1, Oeu049904.1, Oeu048809.1, Oeu029559.1, Oeu003854.1, Oeu003859.1, Oeu044652.1, Oeu060423.1, Oeu055715.1, Oeu020212.1, Oeu033479.1, Oeu046401.1, Oeu045219.1

Pathway name: L-methionine biosynthesis II (plants)

Identifier: PWY-702
Synonyms: L-methionine biosynthesis via O-phospho-homoserine
Pathway class: L-methionine De Novo Biosynthesis
Part of: superpathway of L-lysine, L-threonine and L-methionine biosynthesis II
Evidence in the reference record: computational

Summary (from the reference record of this pathway):
Methionine biosynthesis in plants differs from that in microorganisms. O-phospho-homoserine, instead of O-succinyl-homoserine, is the intermediate converting homoserine to cystathionine. Plants can utilize 5-methyltetrahydropteroyltriglutamate, S-methylmethionine, and S-adenosylmethionine as methyl donors in converting homocysteine to methionine.
